# BCDIN3D
Organism: Homo sapiens
Evidence: text mining, prediction, high-throughput screens or automatic expansion of pathway diagrams; not curated as such by hand
Identifier: Q7Z5W3
Protein name: RNA 5'-monophosphate methyltransferase

Text-mined or predicted regulation:
- Transcription factors without a cited paper, each regulates transcription of BCDIN3D: CTCF, E2F4, ESR1, ETS1, GATA3, RUNX1, SOX2, TFAP2C [PAZAR, DoRothEA confidence D]; EGR1 [ENCODE-proximal, PAZAR, DoRothEA confidence D]

Intercellular roles and location: intracellular